Protein biosynthesis > organelle machinery > plastidial ribosome > large ribosomal subunit proteome > component psRPL5
Malus domestica, MapMan bin assignment (PLAZA 5.0)

Identifier: 17.7.2.1.5
Parent bin: Protein biosynthesis > organelle machinery > plastidial ribosome > large ribosomal subunit proteome

Genes assigned to this bin (2):
- MD01G1069800
- MD07G1132700
